Gibberellin signaling

Organism: Asparagus officinalis
Source: Plant Reactome R-AOF-5679411; GO: gibberellin mediated signaling pathway (GO:0010476)

Inferred computationally, by protein orthology, from the curated rice pathway; names of forms and residue numbers follow that pathway's proteins.

Parent pathway: Hormone signaling, transport, and metabolism

Steps (the source gives no order; links and order are inferred where one step's product is used by another):

1. GID1 binds GA4
GA4 [cytosol] + LOC109849239 [cytosol] -> GA-GID1 complex [nucleoplasm]
Where:
  GA4 = gibberellin A4
  GA-GID1 complex = complex of GA4, LOC109849239
Leads to: step 2

2. Transport of GA-GID1 complex to nucleus
GA-GID1 complex -> GA-GID1 complex
Location: nucleoplasm

3. GID1-GA-DELLA/SLR1/GID2 polyubiquitination and degradation
GID1-GA-DELLA/SLR1/ GID2 [nucleoplasm] -> polyubquitination and proteosomal degradation of DELLA/SLR1
Where:
  GID1-GA-DELLA/SLR1/ GID2 = complex of GID1-GA-DELLA complex, Ghost homologue of GID 2 (LOC_Os02g36974)
  GID1-GA-DELLA complex = complex of GA-GID1 complex, Ghost homologue of SLR1

4. IDD-like-regulated transcription
IDD like -> IDD induced transcription
Location: nucleoplasm
Where:
  IDD like = any of LOC109843423, LOC109828254

5. BZR/BES-regulated transcription
LOC109827462 -> BZR regulated transcription
Location: nucleoplasm

Participating genes (4): LOC109827462, LOC109828254, LOC109843423, LOC109849239